A KEGG organism pathway
Organism: Sylvia atricapilla (blackcap) (Eukaryotes > Animals > Birds > Passeriformes)
Genes are placed on KEGG's reference pathway by orthology. The organism may not use every step.
Only part of this genome's gene assignments is listed here.

Interactions and regulation (reference wiring, genes placed by orthology):
* LSP1 indirectly activates HRAS group (HRAS, KRAS, NRAS, MRAS, RRAS2) by phosphorylation.
* HRAS group activates RAF1.
* Calcium cation activates CALM2 group (CALM2, CALM1, CALML4, 136361996 [CALM]).
* CALM2 group activates PPP3CA group (PPP3CA, PPP3CB, PPP3CC, PPP3R1).
* PPP3CA group activates NFATC1/NFATC2/NFATC3 by dephosphorylation.
* NFATC1/NFATC2/NFATC3 induces expression of IL10, EGR2/EGR3 and PTGS2.
* D-Mannose activates 136373999 [CLEC6A].
* CBLB inhibits SYK and 136373999 [CLEC6A] by ubiquitination.
* SYK activates PLCG2.
* SYK binds PTPN11.
* SYK indirectly activates MAP3K14 by phosphorylation.
* PLCG2 activates D-myo-Inositol 1,4,5-trisphosphate and Diacylglycerol.
* D-myo-Inositol 1,4,5-trisphosphate activates ITPR1/ITPR2/ITPR3.
* MAP3K14 activates CHUK by phosphorylation.
* CHUK activates NFKB2 by phosphorylation.
* SYK activates CARD9.
* CARD9 binds BCL10.
* BCL10 binds MALT1/136367152 [MALT1]/136371760 [MALT1].
* PRKCD activates MAPK1.
* PRKCD activates CARD9 by phosphorylation.
* MAPK1 indirectly activates Hydrogen peroxide/Hydroxyl radical.
* The complex of CARD9 + BCL10 + MALT1/136367152 [MALT1]/136371760 [MALT1] activates the complex of 136374835 [IKBKG] + CHUK/IKBKB, MAPK11 group (MAPK11, MAPK12, MAPK13, MAPK14), MAPK10/MAPK8/MAPK9 and MAPK1.
* MAPK1 activates JUN by phosphorylation.
* MAPK10/MAPK8/MAPK9 activates JUN by phosphorylation.
* MAPK11 group activates JUN by phosphorylation.
* The complex of 136374835 [IKBKG] + CHUK/IKBKB phosphorylates NFKBIA.
* NFKBIA dissociates from NFKB1.
* The complex of CARD9 + BCL10 + MALT1/136367152 [MALT1]/136371760 [MALT1] activates CASP8/136363408 [CASP8], the complex of 136374835 [IKBKG] + CHUK/IKBKB, MAPK11 group, MAPK10/MAPK8/MAPK9 and MAPK1.
* The complex of 136374835 [IKBKG] + CHUK/IKBKB phosphorylates NFKBIA.
* NFKBIA dissociates from NFKB1.
* 136374835 [IKBKG] binds CHUK/IKBKB.
* JUN induces expression of IL12A/IL12B/136359927 [IL12B].
* NFKB1 induces expression of 136372525 [IL1B], IL6, IL12A/IL12B/136359927 [IL12B], IL10 and IL23A.
* LSP1 binds ARHGEF12.
* LSP1 indirectly activates SRC.
* ARHGEF12 activates HRAS group and RHOA.
* RHOA indirectly activates 136373924 [PAK1].
* 136373924 [PAK1] activates RAF1 by phosphorylation.
* RAF1 binds KSR1 and PLK3.
* SRC activates RAF1 by phosphorylation.
* MAPKAPK2 activates LSP1 by phosphorylation.
* LSP1 binds IKBKE and CYLD/136372419 [CYLD].
* IKBKE activates STAT1 by phosphorylation.
* IKBKE inhibits CYLD/136372419 [CYLD] by phosphorylation.
* NFKB1 induces expression of IL6, IL10 and IL12A/IL12B/136359927 [IL12B].
* STAT1 binds STAT2.
* NFKB1 induces expression of IL6, IL23A and 136372525 [IL1B].
* The complex of STAT2 + STAT1 induces expression of IL17D.
* Mycobacterial trehalose dimycolate activates 136373863 [CLEC4E].
* D-Mannose activates 136373863 [CLEC4E].
* The complex of CARD9 + BCL10 + MALT1/136367152 [MALT1]/136371760 [MALT1] activates the complex of 136374835 [IKBKG] + CHUK/IKBKB.
* The complex of CARD9 + BCL10 + MALT1/136367152 [MALT1]/136371760 [MALT1] indirectly activates PIK3CA group (PIK3CA, PIK3CB, PIK3CD, PIK3R3, PIK3R2, PIK3R1).
* PIK3CA group indirectly activates AKT3/AKT1/136374919 [AKT].
* AKT3/AKT1/136374919 [AKT] activates MDM2 by phosphorylation.
* The complex of 136374835 [IKBKG] + CHUK/IKBKB phosphorylates NFKBIA.
* NFKBIA dissociates from NFKB1.
* MDM2 binds IRF1.
* NFKB1 induces expression of IL10 and 136366521 [CCL17].
* NFKB1 represses expression of IL6, IL12A/IL12B/136359927 [IL12B] and IL23A.
* The complex of MDM2 + IRF1 represses expression of IL12A/IL12B/136359927 [IL12B].
* The complex of CARD9 + BCL10 + MALT1/136367152 [MALT1]/136371760 [MALT1] activates the complex of 136374835 [IKBKG] + CHUK/IKBKB.
* NFKB1 induces expression of IL6, IL23A, IL12A/IL12B/136359927 [IL12B] and 136372525 [IL1B].
* NFATC1/NFATC2/NFATC3 induces expression of IL17D.

Genes:
* PIK3CA (136365371): phosphatidylinositol 4,5-bisphosphate 3-kinase catalytic subunit alpha isoform [K00922; EC 2.7.1.153]
* PIK3CB (136365496): phosphatidylinositol 4,5-bisphosphate 3-kinase catalytic subunit beta isoform [K00922; EC 2.7.1.153]
* PIK3CD (136370868): phosphatidylinositol 4,5-bisphosphate 3-kinase catalytic subunit delta isoform isoform X1 [K00922; EC 2.7.1.153]
* CALM2 (136359430): calmodulin [K02183]
* 136361996: calmodulin [K02183]
* CALM1 (136362942): calmodulin [K02183]
* CALML4 (136366764): calmodulin [K02183]
* NFKB1 (136360541): nuclear factor NF-kappa-B p105 subunit [K02580]
* PIK3R3 (136364853): phosphatidylinositol 3-kinase regulatory subunit gamma [K02649]
* PIK3R2 (136371928): phosphatidylinositol 3-kinase regulatory subunit beta isoform X1 [K02649]
* PIK3R1 (136374658): phosphatidylinositol 3-kinase regulatory subunit alpha isoform X1 [K02649]
* HRAS (136362475): GTPase HRas [K02833]
* PPP3CA (136360548): serine/threonine-protein phosphatase 2B catalytic subunit [K04348; EC 3.1.3.16]
* PPP3CB (136364251): serine/threonine-protein phosphatase 2B catalytic subunit [K04348; EC 3.1.3.16]
* PPP3CC (136372628): serine/threonine-protein phosphatase 2B catalytic subunit [K04348; EC 3.1.3.16]
* RAF1 (136366092): RAF proto-oncogene serine/threonine-protein kinase isoform X1 [K04366; EC 2.7.11.1]
* MAPK1 (136368917): mitogen-activated protein kinase 1 [K04371; EC 2.7.11.24]
* 136363408: caspase-8-like isoform X1 [K04398; EC 3.4.22.61]
* CASP8 (136363409): (RefSeq) caspase-8 [K04398; EC 3.4.22.61]
* 136373924: serine/threonine-protein kinase PAK 3-like [K04409; EC 2.7.11.1]
* MAPK10 (136360685): mitogen-activated protein kinase 10 isoform X1 [K04440; EC 2.7.11.24]
* MAPK8 (136364206): mitogen-activated protein kinase 8 isoform X1 [K04440; EC 2.7.11.24]
* MAPK9 (136367465): mitogen-activated protein kinase 9 isoform X1 [K04440; EC 2.7.11.24]
* MAPK11 (136360983): p38 MAP kinase [K04441; EC 2.7.11.24]
* MAPK12 (136361257): p38 MAP kinase [K04441; EC 2.7.11.24]
* MAPK13 (136371636): p38 MAP kinase [K04441; EC 2.7.11.24]
* MAPK14 (136371637): p38 MAP kinase [K04441; EC 2.7.11.24]
* MAPKAPK2 (136371735): mitogen-activated protein kinase-activated protein kinase 2 [K04443; EC 2.7.11.1]
* NFATC1 (136364080): nuclear factor of activated T-cells, cytoplasmic 1 [K04446]
* JUN (136365098): transcription factor AP-1 [K04448]
* AKT3 (136359382): RAC-gamma serine/threonine-protein kinase [K04456; EC 2.7.11.1]
* AKT1 (136362823): RAC-alpha serine/threonine-protein kinase isoform X1 [K04456; EC 2.7.11.1]
* 136374919: RAC serine/threonine-protein kinase [K04456; EC 2.7.11.1]
* MAP3K14 (136372238): mitogen-activated protein kinase kinase kinase 14 [K04466; EC 2.7.11.25]
* CHUK (136364390): inhibitor of nuclear factor kappa-B kinase subunit alpha [K04467; EC 2.7.11.10]
* NFKB2 (136364224): nuclear factor of kappa light polypeptide gene enhancer in B-cells 2 [K04469]
* RHOA (136365991): Ras homolog gene family, member A [K04513]
* 136372525: interleukin 1 beta [K04519]
* NFKBIA (136363045): NF-kappa-B inhibitor alpha [K04734]
* ITPR1 (136366227): inositol 1,4,5-trisphosphate-gated calcium channel ITPR1 isoform X1 [K04958]
* ITPR2 (136361621): inositol 1,4,5-triphosphate receptor type 2 [K04959]
* ITPR3 (136371582): inositol 1,4,5-triphosphate receptor type 3 [K04960]
* IL6 (136360955): interleukin 6 [K05405]
* IL12A (136365769): interleukin 12A [K05406]
* 136359927: interleukin 12B [K05425]
* IL12B (136367319): interleukin 12B [K05425]
* IL23A (136372777): interleukin 23 subunit alpha [K05426]
* IL10 (136371461): interleukin 10 [K05443]
* IL17D (136374159): interleukin 17D [K05492]
* SRC (136368404): tyrosine-protein kinase Src [K05704; EC 2.7.10.2]
* SYK (136373513): spleen tyrosine kinase [K05855; EC 2.7.10.2]
* PLCG2 (136366473): phosphatidylinositol phospholipase C, gamma-2 [K05859; EC 3.1.4.11]
* PRKCD (136366040): protein kinase C delta type isoform X1 [K06068; EC 2.7.11.13]
* PPP3R1 (136359655): serine/threonine-protein phosphatase 2B regulatory subunit [K06268]
* MDM2 (136361326): E3 ubiquitin-protein ligase Mdm2 [K06643; EC 2.3.2.27]
* IKBKB (136372638): inhibitor of nuclear factor kappa-B kinase subunit beta [K07209; EC 2.7.11.10]
* 136374835: inhibitor of nuclear factor kappa-B kinase subunit gamma [K07210]
* IKBKE (136371488): inhibitor of nuclear factor kappa-B kinase subunit epsilon [K07211; EC 2.7.11.10]
* PTPN11 (136369011): tyrosine-protein phosphatase non-receptor type 11 [K07293; EC 3.1.3.48]
* BCL10 (136364943): B-cell CLL/lymphoma 10 [K07368]
* 136367152: mucosa-associated lymphoid tissue lymphoma translocation protein 1-like isoform X1 [K07369; EC 3.4.22.-]
* 136371760: mucosa-associated lymphoid tissue lymphoma translocation protein 1-like isoform X1 [K07369; EC 3.4.22.-]
* MALT1 (136373691): (RefSeq) mucosa-associated lymphoid tissue lymphoma translocation protein 1 isoform X1 [K07369; EC 3.4.22.-]
* ARHGEF12 (136370975): Rho guanine nucleotide exchange factor 12 [K07532]
* KRAS (136361624): GTPase KRas isoform X1 [K07827]
* NRAS (136371498): GTPase NRas [K07828]
* RRAS2 (136362360): ras-related protein R-Ras2 [K07830]
* MRAS (136363636): ras-related protein M-Ras [K07831]
* CYLD (136366648): (RefSeq) ubiquitin carboxyl-terminal hydrolase CYLD isoform X1 [K08601; EC 3.4.19.12]
* 136372419: ubiquitin carboxyl-terminal hydrolase CYLD-like [K08601; EC 3.4.19.12]
* PLK3 (136364863): polo-like kinase 3 [K08862; EC 2.7.11.21]
* IRF1 (136367409): interferon regulatory factor 1 [K09444]
* 136373863: C-type lectin domain family 4 member E-like [K10059]
* STAT1 (136363364): signal transducer and activator of transcription 1 [K11220]
* STAT2 (136372778): signal transducer and activator of transcription 2 [K11221]
* PTGS2 (136364697): prostaglandin-endoperoxide synthase 2 [K11987; EC 1.14.99.1]
* EGR2 (136364353): early growth response protein 2 [K12496]
* EGR3 (136372487): early growth response protein 3 [K12497]
* CARD9 (136369810): caspase recruitment domain-containing protein 9 [K12794]
* LSP1 (136362429): lymphocyte-specific protein 1 [K14957]
* KSR1 (136370254): kinase suppressor of Ras 1 [K14958]
* NFATC2 (136368620): nuclear factor of activated T-cells, cytoplasmic 2 [K17332]
* NFATC3 (136366626): nuclear factor of activated T-cells, cytoplasmic 3 [K17333]
* 136373999: C-type lectin domain family 6 member A [K17514]
* 136366521: C-C motif chemokine 17 [K21083]
* CBLB (136375271): E3 ubiquitin-protein ligase CBL-B [K22517; EC 2.3.2.27]

Name of this pathway: C-type lectin receptor signaling pathway - Sylvia atricapilla (blackcap)
KEGG pathway sati04625
Class: Organismal Systems > Immune system

C-type lectin receptors (CLRs) are a large superfamily of proteins characterized by the presence of one or more C-type lectin-like domains (CTLDs). CLRs function as pattern-recognition receptors (PRRs) for pathogen-derived ligands in dendric cells, macrophages, neutrophils, etc., such as Dectin-1 and Dectin-2 for recognition of fungi-derived B-glucan and high mannose-type carbohydrates. Upon ligand binding, CLRs stimulate intracellular signaling cascades that induce the production of inflammatory cytokines and chemokines, consequently triggering innate and adaptive immunity to pathogens.
